Organism: Triticum dicoccoides
Source: MapMan bin assignment (PLAZA 5.0)

Cyclodeaminase (2):
LOC119272205, LOC119335708

Pipecolate N-hydroxylase (2):
- TRIDC4BG051020
- TRIDC4BG051030

Pipecolate oxidase (7):
- TRIDC5AG041570
- LOC119310926 (probable sarcosine oxidase)
- TRIDC5AG041560
- TRIDC5BG045440
- LOC119348764 (probable sarcosine oxidase)
- TRIDC1AG045770
- LOC119310929 (probable sarcosine oxidase)

MapMan bin: External stimuli response > pathogen > defense mechanisms > systemic acquired resistance (SAR) > pipecolic acid metabolism
Identifier: 26.9.3.1.5
Parent bin: External stimuli response > pathogen > defense mechanisms > systemic acquired resistance (SAR)
Child terms with annotated genes: External stimuli response > pathogen > defense mechanisms > systemic acquired resistance (SAR) > pipecolic acid metabolism > cyclodeaminase (SARD4) (2); External stimuli response > pathogen > defense mechanisms > systemic acquired resistance (SAR) > pipecolic acid metabolism > pipecolate N-hydroxylase (FMO1) (2); External stimuli response > pathogen > defense mechanisms > systemic acquired resistance (SAR) > pipecolic acid metabolism > pipecolate oxidase (SOX) (7)
